One subsystem of AGORA2 Veillonella atypica ACS 134 V Col7a, a genome-scale metabolic model of Veillonella atypica ACS 134 V Col7a, version 2.01: 11 reactions and 15 genes.

1. D-alanine transaminase, EC 2.6.1.21
   2-Oxoglutarate + D-alanine <-> D-Glutamate + Pyruvate  (cytosol)
   Genes: HMPREF9684_RS04135 or WP_005380174.1

2. D-Glutamate hydro-lyase (cyclizing)
   D-Glutamate <-> 5-Oxo-D-proline + H2O  (cytosol)
   Genes: HMPREF9684_RS01650

3. glutamate racemase, EC 5.1.1.3
   D-Glutamate <-> L-glutamate  (cytosol)
   Genes: 866778.4.818.peg

4. L-Alanine Transaminase, EC 2.6.1.2
   2-Oxoglutarate + L-alanine <-> L-glutamate + Pyruvate  (cytosol)
   Genes: 866778.4.694.peg

5. ATP:L-glutamate 1-phosphotransferase
   ATP + L-glutamate + H+ <-> ADP + L-Glutamyl 1-phosphate  (cytosol)
   Genes: HMPREF9684_RS00310 or WP_005379171.1

6. Glutamine Synthetase, EC 6.3.1.2
   ATP + L-glutamate + Ammonium -> ADP + L-glutamine + H+ + phosphate  (cytosol)
   Genes: 866778.4.434_20.peg

7. L-Glutamate:NADP+ oxidoreductase (transaminating), EC 1.4.1.13
   2 L-glutamate + NADP+ <-> 2-Oxoglutarate + L-glutamine + H+ + NADPH  (cytosol)
   Genes: HMPREF9684_RS01745 and HMPREF9684_RS07100

8. glutamate dehydrogenase (NADP), EC 1.4.1.4
   L-glutamate + H2O + NADP+ <-> 2-Oxoglutarate + H+ + NADPH + Ammonium  (cytosol)
   Genes: 866778.4.1633_2.peg

9. glutamate synthase (NADH2), EC 1.4.1.13
   2-Oxoglutarate + L-glutamine + H+ + NADH -> 2 L-glutamate + NAD+  (cytosol)
   Genes: 866778.4.1369_2.peg or 866778.4.343_1.peg

10. Glutamate Decarboxylase, EC 4.1.1.15
   L-glutamate + H+ -> 4-Aminobutanoate + CO2  (cytosol)
   Genes: HMPREF9684_RS05830

11. glutamate dehydrogenase (NAD), EC 1.4.1.4
   L-glutamate + H2O + NAD+ -> 2-Oxoglutarate + H+ + NADH + Ammonium  (cytosol)
   Genes: 866778.4.1633_6.peg

Genes: HMPREF9684_RS04135, WP_005380174.1, 866778.4.694.peg, HMPREF9684_RS00310, WP_005379171.1, 866778.4.434_20.peg, HMPREF9684_RS05830, 866778.4.1633_6.peg, 866778.4.1633_2.peg, HMPREF9684_RS01650, HMPREF9684_RS01745, HMPREF9684_RS07100, 866778.4.818.peg, 866778.4.1369_2.peg, 866778.4.343_1.peg

Subsystem: Glutamate metabolism